Organism: Dorcoceras hygrometricum
Source: PlantRegMap
Method: promoter motif matches that lie in conserved elements or pass the FunTFBS conservation filter

Targets with a functional binding site (FunTFBS) (13):
F511_03657, F511_06888, F511_24850, F511_16248, F511_28032, F511_09002, F511_40785, F511_02907, F511_39331, F511_38257, F511_35092, F511_36062, F511_01583

Targets with a motif in a conserved element (53):
F511_00424, F511_00430, F511_00540, F511_02527, F511_04475, F511_05452, F511_05977, F511_06018, F511_06070, F511_06304, F511_06588, F511_06695, F511_06723, F511_07080, F511_07278, F511_07611, F511_08076, F511_08721, F511_09014, F511_10302, F511_11010, F511_15890, F511_16030, F511_16295, F511_17456,
F511_17979, F511_19478, F511_22780, F511_23009, F511_23854, F511_25355, F511_26216, F511_29855, F511_31297, F511_32125, F511_32234, F511_32313, F511_32367, F511_33062, F511_33397, F511_33924, F511_34695, F511_35175, F511_37297, F511_37656, F511_37743, F511_37744, F511_37802, F511_37913, F511_38014,
F511_38517, F511_39652, F511_40216

Regulon: F511_01866 targets
